7,8-dihydroneopterin triphosphate biosynthesis in Aureococcus anophagefferens

Class: Cofactor biosynthesis. Proteins placed by automatic annotation (unreviewed entries).

Other members. Genes: AURANDRAFT_24239 (F0Y601)
